Organism: Rattus norvegicus (translated from human by orthology)

Regulation collected from pathway and interaction resources:
1. Phosphorylation at Ser14 by Prkaca [PhosphoSite]

Target: Psmd11
Identifier: F1LMZ8
Protein name: 26S proteasome non-ATPase regulatory subunit 11